A KEGG organism pathway
Organism: Terriglobus albidus (Prokaryotes > Bacteria > Acidobacteriota > Terriglobus)
Derived from the reference map by orthology, which does not show that the pathway is active here.

Genes:
  FTW19_05770: formylglycine-generating enzyme family protein [K13444; EC 1.8.3.7]
  FTW19_01045: DUF1211 domain-containing protein [K24915]
  FTW19_06210: DUF1211 domain-containing protein [K24915]
  FTW19_19950: DUF1211 domain-containing protein [K24915]
  FTW19_03550: glucosylceramidase [K01201; EC 3.2.1.45]
  FTW19_15020: beta-glucuronidase [K01195; EC 3.2.1.31]
  FTW19_05110: alpha-L-fucosidase [K01206; EC 3.2.1.51]
  FTW19_09730: alpha-L-fucosidase [K01206; EC 3.2.1.51]
  FTW19_09860: alpha-L-fucosidase [K01206; EC 3.2.1.51]
  FTW19_09930: alpha-L-fucosidase [K01206; EC 3.2.1.51]
  FTW19_13530: hypothetical protein [K01206; EC 3.2.1.51]
  FTW19_13535: alpha-L-fucosidase [K01206; EC 3.2.1.51]
  FTW19_14545: alpha-L-fucosidase [K01206; EC 3.2.1.51]
  FTW19_18955: alpha-L-fucosidase [K01206; EC 3.2.1.51]
  FTW19_21270: alpha-L-fucosidase [K01206; EC 3.2.1.51]
  FTW19_12960: family 20 glycosylhydrolase [K12373; EC 3.2.1.52]
  FTW19_14295: family 20 glycosylhydrolase [K12373; EC 3.2.1.52]
  FTW19_21345: exo-alpha-sialidase [K01186; EC 3.2.1.18]
  FTW19_02370: metallophosphoesterase [K14379; EC 3.1.3.2]
  FTW19_11270: metallophosphoesterase [K14379; EC 3.1.3.2]
  FTW19_13400: acid phosphatase [K14379; EC 3.1.3.2]
  FTW19_18540: metallophosphoesterase [K14379; EC 3.1.3.2]

Name of this pathway: Lysosome - Terriglobus albidus
KEGG pathway talb04142
Class: Cellular Processes > Transport and catabolism

Lysosomes are membrane-delimited organelles in animal cells serving as the cell's main digestive compartment to which all sorts of macromolecules are delivered for degradation. They contain more than 40 hydrolases in an acidic environment (pH of about 5). After synthesis in the ER, lysosomal enzymes are decorated with mannose-6-phosphate residues, which are recognized by mannose-6-phosphate receptors in the trans-Golgi network. They are packaged into clathrin-coated vesicles and are transported to late endosomes. Substances for digestion are acquired by the lysosomes via a series of processes including endocytosis, phagocytosis, and autophagy.
